Nucleotide Salvage Pathway in Streptomyces zinciresistens K42
Subsystem of EMBL GEMs Streptomyces zinciresistens K42, a genome-scale metabolic model of Streptomyces zinciresistens K42. It holds 90 reactions and 68 genes.
The model file names no subsystems; reactions are grouped by the subsystem or pathway that their identifiers have in BiGG, VMH, KEGG or MetaCyc, so a group may be only a fragment of its pathway.

1. Adenosine deaminase (ADA), EC 3.5.4.4
   Adenosine + H+ + H2O -> Inosine + Ammonium  (cytosol)
   Genes: WP_007491025.1 or WP_007493287.1 or WP_007498804.1 or WP_086021456.1

2. Inosine hydrolase (INSH), EC 3.2.2.8
   H2O + Inosine -> Hypoxanthine + D-Ribose  (cytosol)
   Genes: WP_007492155.1

3. Hypoxanthine dehydrogenase (HXAND), EC 1.17.1.4
   H2O + Hypoxanthine + NAD+ -> H+ + NADH + Xanthine  (cytosol)
   Genes: WP_007496805.1 or WP_007500259.1

4. Purine-nucleoside phosphorylase (Xanthosine) (PUNP7), EC 2.4.2.1
   Phosphate + Xanthosine <-> Alpha-D-Ribose 1-phosphate + Xanthine  (cytosol)
   Genes: WP_007498980.1

5. Purine-nucleoside phosphorylase (Adenosine) (PUNP1), EC 2.4.2.1
   Adenosine + Phosphate <-> Adenine + Alpha-D-Ribose 1-phosphate  (cytosol)
   Genes: WP_007498980.1

6. Adenine phosphoribosyltransferase (ADPT), EC 2.4.2.8
   Adenine + 5-Phospho-alpha-D-ribose 1-diphosphate -> AMP + Diphosphate  (cytosol)
   Genes: WP_007491501.1 or WP_007494202.1

7. Purine-nucleoside phosphorylase (Deoxyadenosine) (PUNP2), EC 2.4.2.1
   Deoxyadenosine + Phosphate <-> 2-Deoxy-D-ribose 1-phosphate + Adenine  (cytosol)
   Genes: WP_007498980.1

8. Purine-nucleoside phosphorylase (Deoxyguanosine) (PUNP4), EC 2.4.2.4
   Deoxyguanosine + Phosphate <-> 2-Deoxy-D-ribose 1-phosphate + Guanine  (cytosol)
   Genes: WP_007498980.1

9. Purine-nucleoside phosphorylase (Deoxyinosine) (PUNP6), EC 2.4.2.4
   Deoxyinosine + Phosphate <-> 2-Deoxy-D-ribose 1-phosphate + Hypoxanthine  (cytosol)
   Genes: WP_007498980.1

10. Thymidine phosphorylase (TMDPP), EC 2.4.2.4
   Phosphate + Thymidine <-> 2-Deoxy-D-ribose 1-phosphate + Thymine  (cytosol)
   Genes: WP_007498814.1

11. Hypoxanthine phosphoribosyltransferase (Hypoxanthine) (HXPRT), EC 2.4.2.8
   Hypoxanthine + 5-Phospho-alpha-D-ribose 1-diphosphate -> IMP + Diphosphate  (cytosol)
   Genes: WP_007492193.1 or WP_043732932.1

12. Purine-nucleoside phosphorylase (Inosine) (PUNP5), EC 2.4.2.15
   Inosine + Phosphate <-> Hypoxanthine + Alpha-D-Ribose 1-phosphate  (cytosol)
   Genes: WP_007498980.1

13. Purine-nucleoside phosphorylase (Guanosine) (PUNP3), EC 2.4.2.15
   Guanosine + Phosphate <-> Guanine + Alpha-D-Ribose 1-phosphate  (cytosol)
   Genes: WP_007498980.1

14. Guanine phosphoribosyltransferase (GUAPRT), EC 2.4.2.8
   Guanine + 5-Phospho-alpha-D-ribose 1-diphosphate -> GMP + Diphosphate  (cytosol)
   Genes: WP_007492193.1 or WP_007494202.1

15. Guanylate kinase (GMP:ATP) (GK1), EC 2.7.4.8
   ATP + GMP <-> ADP + GDP  (cytosol)
   Genes: WP_007491449.1

16. Xanthine dehydrogenase (XAND), EC 1.17.1.4
   H2O + NAD+ + Xanthine -> H+ + NADH + Urate  (cytosol)
   Genes: WP_007491727.1 or WP_007496805.1 or WP_007500259.1

17. Xanthine phosphoribosyltransferase (XPPT), EC 2.4.2.8
   5-Phospho-alpha-D-ribose 1-diphosphate + Xanthine -> Diphosphate + Xanthosine 5'-phosphate  (cytosol)
   Genes: WP_007492193.1

18. Adenylate kinase (ADK1), EC 2.7.4.3
   AMP + ATP <-> 2 ADP  (cytosol)
   Genes: WP_007494750.1

19. Adentylate kinase (GTP) (ADK3), EC 2.7.4.4
   AMP + GTP <-> ADP + GDP  (cytosol)
   Genes: WP_007494750.1

20. Adenosine kinase (ADNK1), EC 2.7.1.74
   Adenosine + ATP -> ADP + AMP + H+  (cytosol)
   Genes: WP_007493046.1 or WP_007494750.1

21. ADPribose diphosphatase (ADPRDP), EC 3.6.1.13
   ADPribose + H2O -> AMP + 2 H+ + Alpha-D-Ribose 5-phosphate  (cytosol)
   Genes: WP_007490753.1 or WP_007493464.1 or WP_007496107.1 or WP_007496123.1 or WP_007497232.1 or WP_007500628.1 or WP_007501976.1 or WP_043730526.1

22. ATP amine hydrolysis (spontaneous) (ATPHs), EC 3.5.4.18
   ATP + H+ + H2O -> ITP + Ammonium  (cytosol)
   Genes: none (spontaneous)

23. Adentylate kinase (ITP) (ADK4)
   AMP + ITP <-> ADP + IDP  (cytosol)
   Genes: WP_007494750.1

24. Nucleoside-triphosphatase (ITP) (NTP10), EC 3.6.1.5
   H2O + ITP -> H+ + IDP + Phosphate  (cytosol)
   Genes: WP_007500123.1 or WP_007504709.1

25. Nucleoside triphosphate pyrophosphorylase (itp) (NTPP9), EC 3.6.1.8
   H2O + ITP -> H+ + IMP + Diphosphate  (cytosol)
   Genes: WP_007495096.1 or WP_007496377.1

26. Cytosine deaminase (CSND), EC 3.5.4.1
   Cytosine + H+ + H2O -> Ammonium + Uracil  (cytosol)
   Genes: WP_007490879.1 or WP_078508986.1

27. Uracil phosphoribosyltransferase (UPPRT), EC 2.4.2.9
   5-Phospho-alpha-D-ribose 1-diphosphate + Uracil -> Diphosphate + UMP  (cytosol)
   Genes: WP_007491468.1 or WP_007501851.1

28. 5'-nucleotidase (UMP) (NTD2), EC 3.1.3.5
   H2O + UMP -> Phosphate + Uridine  (cytosol)
   Genes: WP_007499978.1

29. Uridine kinase  ATPUridine (URIK1), EC 2.7.1.48
   ATP + Uridine -> ADP + H+ + UMP  (cytosol)
   Genes: WP_007505646.1

30. UMP kinase (UMPK), EC 2.7.4.4
   ATP + UMP <-> ADP + UDP  (cytosol)
   Genes: WP_007493320.1 or WP_007496093.1

31. Uridine kinase (GTP:Uridine) (URIK2), EC 2.7.1.48
   GTP + Uridine -> GDP + H+ + UMP  (cytosol)
   Genes: WP_007505646.1

32. Cytidine deaminase (CYTD), EC 3.5.4.5
   Cytidine + H+ + H2O -> Ammonium + Uridine  (cytosol)
   Genes: WP_007498816.1

33. ATP:cytidine 5'-phosphotransferase (CYTDK1), EC 2.7.1.48
   ATP + Cytidine -> ADP + CMP + H+  (cytosol)
   Genes: WP_007505646.1

34. Cytidine kinase (GTP) (CYTDK2), EC 2.7.1.48
   Cytidine + GTP -> CMP + GDP + H+  (cytosol)
   Genes: WP_007505646.1

35. Cytidylate kinase (CMP) (CYTK1), EC 2.7.4.25
   ATP + CMP <-> ADP + CDP  (cytosol)
   Genes: WP_007496093.1

36. Nucleoside-diphosphate kinase (ATP:CDP) (NDPK3), EC 2.7.4.6
   ATP + CDP <-> ADP + CTP  (cytosol)
   Genes: WP_007495137.1 or WP_007500626.1

37. Nucleoside-triphosphatase (CTP) (NTP5), EC 3.6.1.5
   CTP + H2O -> CDP + H+ + Phosphate  (cytosol)
   Genes: WP_007500123.1 or WP_007504709.1

38. Ribonucleoside-diphosphate reductase (CDP) (RNDR3), EC 1.17.4.1
   CDP + Reduced thioredoxin -> DCDP + H2O + Oxidized thioredoxin  (cytosol)
   Genes: WP_007491607.1 or WP_007492540.1 or WP_007504256.1 or (WP_007491214.1 and WP_043727724.1)

39. Cytidylate kinase (dCMP) (CYTK2), EC 2.7.4.25
   ATP + DCMP <-> ADP + DCDP  (cytosol)
   Genes: WP_007496093.1

40. Nucleoside-diphosphate kinase (ATP:dCDP) (NDPK7), EC 2.7.4.6
   ATP + DCDP <-> ADP + DCTP  (cytosol)
   Genes: WP_007495137.1 or WP_007500626.1

41. DCTP deaminase (DCTPD), EC 3.5.4.13
   DCTP + H+ + H2O -> DUTP + Ammonium  (cytosol)
   Genes: WP_007492194.1

42. DUTP diphosphatase (DUTPDP), EC 3.6.1.23
   DUTP + H2O -> DUMP + H+ + Diphosphate  (cytosol)
   Genes: WP_007503707.1

43. 5'-nucleotidase (dUMP) (NTD1), EC 3.1.3.89
   DUMP + H2O -> Deoxyuridine + Phosphate  (cytosol)
   Genes: WP_007499978.1

44. Deoxyuridine kinase (ATP:Deoxyuridine) (DURIK1), EC 2.7.1.21
   ATP + Deoxyuridine -> ADP + DUMP + H+  (cytosol)
   Genes: WP_007501804.1

45. Thymidylate synthase (TMDS), EC 2.1.1.45
   DUMP + 5,10-Methylenetetrahydrofolate -> 7,8-Dihydrofolate + DTMP  (cytosol)
   Genes: WP_007497004.1

46. DTMP kinase (DTMPK), EC 2.7.4.9
   ATP + DTMP <-> ADP + DTDP  (cytosol)
   Genes: WP_007491976.1 or WP_007492653.1

47. Nucleoside-diphosphate kinase (ATP:dTDP) (NDPK4), EC 2.7.4.6
   ATP + DTDP <-> ADP + DTTP  (cytosol)
   Genes: WP_007495137.1 or WP_007500626.1

48. Nucleoside triphosphate pyrophosphorylase (dttp) (NTPP7), EC 3.6.1.19
   DTTP + H2O -> DTMP + H+ + Diphosphate  (cytosol)
   Genes: WP_007495096.1

49. 5'-nucleotidase (dTMP) (NTD5), EC 3.1.3.89
   DTMP + H2O -> Phosphate + Thymidine  (cytosol)
   Genes: WP_007499978.1

50. Thymidine kinase (ATP:thymidine) (TMDK1), EC 2.7.1.21
   ATP + Thymidine -> ADP + DTMP + H+  (cytosol)
   Genes: WP_007492653.1 or WP_007501804.1

51. Uridylate kinase (dUMP) (URIDK2r), EC 2.7.4.9
   ATP + DUMP <-> ADP + DUDP  (cytosol)
   Genes: WP_007496093.1

52. Nucleoside-diphosphate kinase (ATP:dUDP) (NDPK6), EC 2.7.4.6
   ATP + DUDP <-> ADP + DUTP  (cytosol)
   Genes: WP_007495137.1 or WP_007500626.1

53. Nucleoside triphosphate pyrophosphorylase (dctp) (NTPP3), EC 3.6.1.65
   DCTP + H2O -> DCMP + H+ + Diphosphate  (cytosol)
   Genes: WP_007490613.1 or WP_007495096.1 or WP_007497232.1

54. Nucleoside triphosphate pyrophosphorylase (ctp) (NTPP4), EC 3.6.1.8
   CTP + H2O -> CMP + H+ + Diphosphate  (cytosol)
   Genes: WP_007490613.1 or WP_007495096.1 or WP_007497232.1

55. Ribonucleoside-triphosphate reductase (CTP) (flavodoxin) (RNTR3c)
   CTP + Flavodoxin (reduced) - obsolete -> DCTP + H2O + Flavodoxin (oxidized) - obsolete  (cytosol)

56. Deoxyadenosine deaminase (DADA), EC 3.5.4.4
   Deoxyadenosine + H+ + H2O -> Deoxyinosine + Ammonium  (cytosol)
   Genes: WP_007491025.1 or WP_007493287.1 or WP_086021456.1

57. Diguanylate cyclase (DGUNC)
   2 GTP -> 2 Diphosphate + Cyclic diguanosine monophosphate  (cytosol)
   Genes: WP_007493187.1 or WP_007493253.1 or WP_007494849.1 or WP_007501612.1 or WP_007501615.1 or WP_007502439.1 or WP_007505593.1 or WP_043733047.1 or WP_043734550.1

58. GTP diphosphohydrolase (GTPH1), EC 3.6.1.5
   GTP + 2 H2O -> GMP + 2 H+ + 2 Phosphate  (cytosol)
   Genes: WP_007491500.1

59. GTP amine hydrolysis (spontaneous) (GTPHs)
   GTP + H+ + H2O -> Ammonium + XTP  (cytosol)
   Genes: none (spontaneous)

60. Nucleoside triphosphate pyrophosphorylase (xtp) (NTPP11), EC 3.6.1.66
   H2O + XTP -> H+ + Diphosphate + Xanthosine 5'-phosphate  (cytosol)
   Genes: WP_007496377.1

61. Linear diguanylate phosphodiesterase (LDGUNPD)
   H2O + 5-Phosphoguanylyl(3->5)guanosine -> 2 GMP + H+  (cytosol)

62. Nucleoside-diphosphate kinase (ATP:GDP) (NDPK1), EC 2.7.4.6
   ATP + GDP <-> ADP + GTP  (cytosol)
   Genes: WP_007495137.1 or WP_007500626.1

63. Nucleoside-diphosphate kinase (ATP:UDP) (NDPK2), EC 2.7.4.6
   ATP + UDP <-> ADP + UTP  (cytosol)
   Genes: WP_007495137.1 or WP_007500626.1

64. Nucleoside triphosphate pyrophosphorylase (utp) (NTPP8), EC 3.6.1.8
   H2O + UTP -> H+ + Diphosphate + UMP  (cytosol)
   Genes: WP_007495096.1

65. Nicotinate-nucleotide adenylyltransferase (NNATr), EC 2.7.7.18
   ATP + H+ + Nicotinate D-ribonucleotide <-> Deamino-NAD+ + Diphosphate  (cytosol)
   Genes: WP_007492783.1 or WP_007497232.1

66. 5'-nucleotidase (XMP) (NTD10pp), EC 3.1.3.5
   H2O + Xanthosine 5'-phosphate -> Phosphate + Xanthosine  (periplasm)
   Genes: WP_007494853.1

67. 5'-nucleotidase (IMP) (NTD11pp), EC 3.1.3.5
   H2O + IMP -> Inosine + Phosphate  (periplasm)
   Genes: WP_007494853.1

68. 5'-nucleotidase (UMP) (NTD2pp), EC 3.1.3.5
   H2O + UMP -> Phosphate + Uridine  (periplasm)
   Genes: WP_007494853.1

69. 5'-nucleotidase (dCMP) (NTD3pp), EC 3.1.3.89
   DCMP + H2O -> Deoxycytidine + Phosphate  (periplasm)
   Genes: WP_007494853.1

70. 5'-nucleotidase (CMP) (NTD4pp), EC 3.1.3.91
   CMP + H2O -> Cytidine + Phosphate  (periplasm)
   Genes: WP_007494853.1

71. 5'-nucleotidase (dTMP) (NTD5pp), EC 3.1.3.89
   DTMP + H2O -> Phosphate + Thymidine  (periplasm)
   Genes: WP_007494853.1

72. 5'-nucleotidase (dAMP) (NTD6pp), EC 3.1.3.89
   DAMP + H2O -> Deoxyadenosine + Phosphate  (periplasm)
   Genes: WP_007494853.1

73. 5'-nucleotidase (AMP) (NTD7pp), EC 3.1.3.5
   AMP + H2O -> Adenosine + Phosphate  (periplasm)
   Genes: WP_007494853.1

74. 5'-nucleotidase (dGMP) (NTD8pp), EC 3.1.3.89
   DGMP + H2O -> Deoxyguanosine + Phosphate  (periplasm)
   Genes: WP_007494853.1

75. 5'-nucleotidase (GMP) (NTD9pp), EC 3.1.3.5
   GMP + H2O -> Guanosine + Phosphate  (periplasm)
   Genes: WP_007494853.1

76. Nucleoside-triphosphatase (GTP) (NTP3), EC 3.6.5.6
   GTP + H2O -> GDP + H+ + Phosphate  (cytosol)
   Genes: WP_007500123.1 or WP_007504709.1

77. Nucleoside triphosphate pyrophosphorylase (gtp) (NTPP2), EC 3.6.1.8
   GTP + H2O -> GMP + H+ + Diphosphate  (cytosol)
   Genes: WP_007492249.1 or WP_007492571.1 or WP_007495096.1

78. Nucleoside triphosphate pyrophosphorylase (atp) (NTPP6), EC 3.6.1.8
   ATP + H2O -> AMP + H+ + Diphosphate  (cytosol)
   Genes: WP_007495096.1

79. Nucleoside triphosphate tripolyhydrolase (NTPTP2)
   GTP + H2O -> Guanosine + Inorganic triphosphate  (cytosol)
   Genes: WP_007497159.1

80. Ribonucleoside-diphosphate reductase (ADP) (RNDR1), EC 1.17.4.1
   ADP + Reduced thioredoxin -> DADP + H2O + Oxidized thioredoxin  (cytosol)
   Genes: WP_007491607.1 or WP_007492540.1 or WP_007504256.1 or (WP_007491214.1 and WP_043727724.1)

81. Deoxyadenylate kinase (DADK), EC 2.7.4.3
   ATP + DAMP <-> ADP + DADP  (cytosol)
   Genes: WP_007492526.1 or WP_007494750.1

82. Nucleoside-diphosphate kinase (ATP:dADP) (NDPK8), EC 2.7.4.6
   ATP + DADP <-> ADP + DATP  (cytosol)
   Genes: WP_007495137.1 or WP_007500626.1

83. Nucleoside triphosphate pyrophosphorylase (datp) (NTPP5), EC 3.6.1.19
   DATP + H2O -> DAMP + H+ + Diphosphate  (cytosol)
   Genes: WP_007495096.1

84. Ribonucleoside-diphosphate reductase (GDP) (RNDR2), EC 1.17.4.1
   GDP + Reduced thioredoxin -> DGDP + H2O + Oxidized thioredoxin  (cytosol)
   Genes: WP_007491607.1 or WP_007492540.1 or WP_007504256.1 or (WP_007491214.1 and WP_043727724.1)

85. Deoxyguanylate kinase (dGMP:ATP) (DGK1), EC 2.7.4.8
   ATP + DGMP <-> ADP + DGDP  (cytosol)
   Genes: WP_007491449.1

86. Nucleoside-diphosphate kinase (ATP:dGDP) (NDPK5), EC 2.7.4.6
   ATP + DGDP <-> ADP + DGTP  (cytosol)
   Genes: WP_007495137.1 or WP_007500626.1

87. Nucleoside triphosphate pyrophosphorylase (dgtp) (NTPP1), EC 3.6.1.19
   DGTP + H2O -> DGMP + H+ + Diphosphate  (cytosol)
   Genes: WP_007492249.1 or WP_007492571.1 or WP_007495096.1

88. Nucleoside triphosphate tripolyhydrolase (NTPTP1), EC 3.1.5.1
   DGTP + H2O -> Deoxyguanosine + Inorganic triphosphate  (cytosol)
   Genes: WP_007497159.1

89. Ribonucleoside-diphosphate reductase (UDP) (RNDR4), EC 1.17.4.1
   Reduced thioredoxin + UDP -> DUDP + H2O + Oxidized thioredoxin  (cytosol)
   Genes: WP_007491607.1 or WP_007492540.1 or WP_007504256.1 or (WP_007491214.1 and WP_043727724.1)

90. Xanthosine hydrolase (XTSNH), EC 3.2.2.1
   H2O + Xanthosine -> D-Ribose + Xanthine  (cytosol)
   Genes: WP_007492155.1